Organism: Vaccinium macrocarpon
Source: MapMan bin assignment (PLAZA 5.0)

S8-class protease (subtilisin) families (20):
vmacro13351, vmacro20820, vmacro02060, vmacro03590, vmacro17362, vmacro17988, vmacro06222, vmacro03992, vmacro07023, vmacro09199, vmacro21454, vmacro17135, vmacro03475, vmacro15079, vmacro06666, vmacro12043, vmacro03588, vmacro03667, vmacro07552, vmacro11483

S9-class plastidial glutamyl (1):
vmacro02405

S10-class carboxypeptidase (43):
vmacro00148 vmacro00416 vmacro01027 vmacro01949 vmacro01950 vmacro01951 vmacro02182 vmacro02183 vmacro02822 vmacro03246 vmacro03262 vmacro03263 vmacro04353 vmacro04465 vmacro04466 vmacro04589 vmacro04832 vmacro05637 vmacro06075 vmacro06664 vmacro07019 vmacro07080 vmacro07357 vmacro07657 vmacro07773
vmacro07774 vmacro10249 vmacro11764 vmacro13052 vmacro13698 vmacro15884 vmacro16039 vmacro19165 vmacro19489 vmacro19541 vmacro21499 vmacro22042 vmacro22043 vmacro22046 vmacro22047 vmacro22889 vmacro23002 vmacro23514

S1-class protease (14):
vmacro14963 vmacro18252 vmacro02717 vmacro23476 vmacro05801 vmacro15920 vmacro05832 vmacro04966 vmacro19368 vmacro18251 vmacro03335 vmacro19558 vmacro18050 vmacro05702

S16-class protease (5):
vmacro11048, vmacro14110, vmacro16523, vmacro17573, vmacro19754

S49-class plastidial protease (1):
vmacro16468

S54-class protease (RBL)) (14):
vmacro05025, vmacro07078, vmacro08649, vmacro08860, vmacro09850, vmacro11085, vmacro12523, vmacro13928, vmacro14540, vmacro15495, vmacro17622, vmacro17623, vmacro18085, vmacro20163

S28-class carboxypeptidase (9):
vmacro21907, vmacro03241, vmacro17468, vmacro17467, vmacro06096, vmacro07430, vmacro03243, vmacro05372, vmacro03240

Mitochondrion protease complex (5):
vmacro00218, vmacro00905, vmacro14036, vmacro19826, vmacro22636

Chloroplast protease complex (12):
vmacro00061 vmacro01330 vmacro05496 vmacro06765 vmacro14033 vmacro15108 vmacro16453 vmacro17502 vmacro19092 vmacro19167 vmacro19530 vmacro19746

MapMan bin: Protein homeostasis > proteolysis > serine-type peptidase activities
Identifier: 19.4.2
Parent bin: Protein homeostasis > proteolysis
Child terms with annotated genes: Protein homeostasis > proteolysis > serine-type peptidase activities > S8-class protease (subtilisin) families (20); Protein homeostasis > proteolysis > serine-type peptidase activities > S9-class plastidial glutamyl peptidase (CGEP) (1); Protein homeostasis > proteolysis > serine-type peptidase activities > S10-class serine carboxypeptidase (SCPL) (43); Protein homeostasis > proteolysis > serine-type peptidase activities > S1-class protease (Deg) (14); Protein homeostasis > proteolysis > serine-type peptidase activities > S16-class protease (LON) (5); Protein homeostasis > proteolysis > serine-type peptidase activities > S49-class plastidial protease (SppA) (1); Protein homeostasis > proteolysis > serine-type peptidase activities > S54-class protease (RBL)) (14); Protein homeostasis > proteolysis > serine-type peptidase activities > S28-class serine carboxypeptidase (9); Protein homeostasis > proteolysis > serine-type peptidase activities > mitochondrion Clp-type protease complex (5); Protein homeostasis > proteolysis > serine-type peptidase activities > chloroplast Clp-type protease complex (12)
